Isoprenoid biosynthesis in Methanothermus fervidus DSM 2088

Genome GCF_000166095.1 (Euryarchaeota); 6 of 18 orthologous groups present.

- GldA, Glycerol dehydrogenase (COG0371; EC 1.1.1.6): MFER_RS00035 (WP_013413090.1, 347 aa)
- PksG, 3-hydroxy-3-methylglutaryl CoA synthase (COG3425; EC 2.3.3.10): MFER_RS00425 (WP_013413165.1, 346 aa)
- HMG1, Hydroxymethylglutaryl-CoA reductase (COG1257; EC 1.1.1.34): MFER_RS00060 (WP_148217871.1, 401 aa)
- ERG12, Mevalonate kinase (COG1577; EC 2.7.1.36): MFER_RS04560 (WP_013413971.1, 316 aa)
- LldD, Isopentenyl-diphosphate delta-isomerase (COG1304; EC 5.3.3.2): MFER_RS04570 (WP_048060698.1, 353 aa)
- IspA, Geranylgeranyl pyrophosphate synthase (COG0142; EC 2.5.1.10): MFER_RS04580 (WP_013413975.1, 322 aa)
Not found in this genome: GlpA (COG0578), GpsA (COG0240), DAK1 (COG2376), ERG8 (COG3890), MVD1 (COG3407), Idi (COG1443), Dxr (COG0743), IspD (COG1211), IspE (COG1947), IspF (COG0245), IspG (COG0821), IspH (COG0761)
